# Lysine degradation - Setaria viridis (green foxtail)
KEGG pathway svs00310
Organism: Setaria viridis (green foxtail) (Eukaryotes > Plants > Monocots > Grass family)
The steps and any description are KEGG's general ones. This genome's genes are matched to them by orthology.
Only part of this genome's gene assignments is listed here.
Class: Metabolism > Amino acid metabolism

[Reactions]
* Crotonoyl-CoA => (S)-3-Hydroxybutanoyl-CoA. (S)-3-Hydroxybutanoyl-CoA <=> Crotonoyl-CoA + H2O (R03026, EC 4.2.1.17). Catalysed by enoyl-CoA hydratase: 117836535.
* Acetoacetyl-CoA => Acetyl-CoA. 2 Acetyl-CoA <=> CoA + Acetoacetyl-CoA (R00238, EC 2.3.1.9). Catalysed by acetyl-CoA C-acetyltransferase: 117858102, 117859175, 117864996.
* L-Lysine => N6-(L-1,3-Dicarboxypropyl)-L-lysine. N6-(L-1,3-Dicarboxypropyl)-L-lysine + NADP+ + H2O <=> L-Lysine + 2-Oxoglutarate + NADPH + H+ (R00716, EC 1.5.1.8). Catalysed by alpha-aminoadipic semialdehyde synthase: 117840635.
* N6-(L-1,3-Dicarboxypropyl)-L-lysine <=> L-2-Aminoadipate 6-semialdehyde. N6-(L-1,3-Dicarboxypropyl)-L-lysine + NAD+ + H2O <=> L-Glutamate + L-2-Aminoadipate 6-semialdehyde + NADH + H+ (R02313, EC 1.5.1.9). Catalysed by alpha-aminoadipic semialdehyde synthase: 117840635.
* L-2-Aminoadipate 6-semialdehyde => L-2-Aminoadipate. L-2-Aminoadipate 6-semialdehyde + NAD+ + H2O <=> L-2-Aminoadipate + NADH + H+ (R03102, EC 1.2.1.31). Catalysed by aldehyde dehydrogenase family 7 member A1: 117843352.
* L-2-Aminoadipate 6-semialdehyde => L-2-Aminoadipate. L-2-Aminoadipate 6-semialdehyde + NADP+ + H2O <=> L-2-Aminoadipate + NADPH + H+ (R03103, EC 1.2.1.31). Catalysed by aldehyde dehydrogenase family 7 member A1: 117843352.
* [Dihydrolipoyllysine-residue succinyltransferase] S-glutaryldihydrolipoyllysine => Glutaryl-CoA. Glutaryl-CoA + Enzyme N6-(dihydrolipoyl)lysine <=> CoA + [Dihydrolipoyllysine-residue succinyltransferase] S-glutaryldihydrolipoyllysine (R02571, EC 2.3.1.61). Catalysed by 2-oxoglutarate dehydrogenase E2 component (dihydrolipoamide succinyltransferase): 117865024.
* Enzyme N6-(dihydrolipoyl)lysine => Enzyme N6-(lipoyl)lysine. Enzyme N6-(dihydrolipoyl)lysine + NAD+ <=> Enzyme N6-(lipoyl)lysine + NADH + H+ (R07618, EC 1.8.1.4). Catalysed by dihydrolipoyl dehydrogenase: 117857382, 117858853, 117864127, 117864357.
* L-Pipecolate => (S)-2,3,4,5-Tetrahydropyridine-2-carboxylate. L-Pipecolate + Oxygen <=> (S)-2,3,4,5-Tetrahydropyridine-2-carboxylate + Hydrogen peroxide (R02204, EC 1.5.3.7). Catalysed by sarcosine oxidase / L-pipecolate oxidase: 117858265.
* Protein lysine => Protein N6-methyl-L-lysine. Protein lysine + S-Adenosyl-L-methionine <=> Protein N6-methyl-L-lysine + S-Adenosyl-L-homocysteine (R03875, EC 2.1.1.354, 2.1.1.355, 2.1.1.357, 2.1.1.60). Catalysed by [histone H3]-lysine9 N-trimethyltransferase EHMT: 117858146, 117859500, 117864810; [histone H3]-lysine4/36 N-trimethyltransferase SMYD: 117840327; [histone H3]-lysine36 N-dimethyltransferase SETMAR: 117855121; calmodulin-lysine N-methyltransferase: 117838483; [histone H3]-lysine4 N-trimethyltransferase ATXR3: 117860881.
* Protein N6-methyl-L-lysine => Protein N6,N6-dimethyl-L-lysine. S-Adenosyl-L-methionine + Protein N6-methyl-L-lysine <=> S-Adenosyl-L-homocysteine + Protein N6,N6-dimethyl-L-lysine (R04866, EC 2.1.1.354, 2.1.1.355, 2.1.1.357, 2.1.1.60). Catalysed by [histone H3]-lysine9 N-trimethyltransferase EHMT: 117858146, 117859500, 117864810; [histone H3]-lysine4/36 N-trimethyltransferase SMYD: 117840327; [histone H3]-lysine36 N-dimethyltransferase SETMAR: 117855121; calmodulin-lysine N-methyltransferase: 117838483; [histone H3]-lysine4 N-trimethyltransferase ATXR3: 117860881.
* Protein N6,N6-dimethyl-L-lysine => Protein N6,N6,N6-trimethyl-L-lysine. S-Adenosyl-L-methionine + Protein N6,N6-dimethyl-L-lysine <=> S-Adenosyl-L-homocysteine + Protein N6,N6,N6-trimethyl-L-lysine (R04867, EC 2.1.1.354, 2.1.1.355, 2.1.1.60). Catalysed by [histone H3]-lysine9 N-trimethyltransferase EHMT: 117858146, 117859500, 117864810; [histone H3]-lysine4/36 N-trimethyltransferase SMYD: 117840327; calmodulin-lysine N-methyltransferase: 117838483; [histone H3]-lysine4 N-trimethyltransferase ATXR3: 117860881.
* 4-Trimethylammoniobutanal => 4-Trimethylammoniobutanoate. 4-Trimethylammoniobutanal + NAD+ + H2O <=> 4-Trimethylammoniobutanoate + NADH + H+ (R03283, EC 1.2.1.3). Catalysed by aldehyde dehydrogenase (NAD+): 117833433, 117836625, 117852750, 117863077, 117864406, 117865001; aldehyde dehydrogenase family 7 member A1: 117843352.
